[NiFe] hydrogenase maturation in Candidatus Marinarcus aquaticus

Class: Protein modification. Proteins placed by automatic annotation (unreviewed entries).

Member. Genes: hypF (CRV04_02165, A0A4Q0XY10)
  C-terminal L-cysteinyl-[HypE protein] + carbamoyl phosphate + ATP + H2O = C-terminal S-carboxamide-L-cysteinyl-[HypE protein] + AMP + phosphate + diphosphate + H(+) [RHEA:55636]
